Organism: Pyxidicoccus fallax. Proteins placed by automatic annotation (unreviewed entries).

Sub-pathway: L-leucine from 3-methyl-2-oxobutanoate
Step 4 of 4: branched-chain-amino-acid transaminase (EC 2.6.1.42). Genes: ilvE (HG543_24245, A0A848LJS9)
  L-leucine + 2-oxoglutarate = 4-methyl-2-oxopentanoate + L-glutamate [RHEA:18321]
  L-valine + 2-oxoglutarate = 3-methyl-2-oxobutanoate + L-glutamate [RHEA:24813]
  L-isoleucine + 2-oxoglutarate = (S)-3-methyl-2-oxopentanoate + L-glutamate [RHEA:24801]

Pathway: L-leucine biosynthesis (amino-acid biosynthesis) in Pyxidicoccus fallax.
